Malonyl-CoA biosynthesis in Rhodanobacter thiooxydans

Class: Lipid metabolism. Proteins placed by automatic annotation (unreviewed entries).

Sub-pathway: malonyl-CoA from acetyl-CoA
Step 1 of 1: biotin carboxylase (EC 6.3.4.14). Genes: RHOFW104T7_11160 (A0A154QIF4)
  N(6)-biotinyl-L-lysyl-[protein] + hydrogencarbonate + ATP = N(6)-carboxybiotinyl-L-lysyl-[protein] + ADP + phosphate + H(+) [RHEA:13501]
Step 1 of 1: acetyl-CoA carboxytransferase (EC 2.1.3.15). Genes: accD (RHOFW104T7_15070, A0A154QG04), accA (RHOFW104T7_11345, A0A154QIN0)
  N(6)-carboxybiotinyl-L-lysyl-[protein] + acetyl-CoA = N(6)-biotinyl-L-lysyl-[protein] + malonyl-CoA [RHEA:54728]
